Protein glycosylation in Streptomyces kanamyceticus

Class: Protein modification. Proteins placed by automatic annotation (unreviewed entries).

Other members. Genes: CP970_25585 (A0A5J6GH73)
